# A0A8I5Y735
Organism: Rattus norvegicus (translated from human by orthology)
Evidence: text mining, prediction, high-throughput screens or automatic expansion of pathway diagrams; not curated as such by hand
Identifier: A0A8I5Y735

Text-mined or predicted regulation:
1. Sp1 (Transcription factor Sp1) induces transcription of A0A8I5Y735 [ExTRI; PMID 18811981]
2. Tp53 (Cellular tumor antigen p53) induces transcription of A0A8I5Y735 [ExTRI, PAZAR, DoRothEA confidence D; PMID 18811981]
3. Transcription factors without a cited paper, each regulates transcription of A0A8I5Y735: A0A8I5ZMQ8, Egr1, Foxa1 [PAZAR, DoRothEA confidence D]